L-tryptophan degradation via kynurenine pathway in Polymorphum gilvum SL003B-26A1

Class: Amino-acid degradation. Proteins placed by automatic annotation (unreviewed entries).

Sub-pathway: L-kynurenine from L-tryptophan
Step 1 of 2: tryptophan 2,3-dioxygenase (EC 1.13.11.11). Genes: tdo2 (SL003B_3583, F2J1U4)
  L-tryptophan + O2 = N-formyl-L-kynurenine [RHEA:24536]
Step 2 of 2: arylformamidase (EC 3.5.1.9). Genes: kynB (SL003B_3581, F2J1U2)
  N-formyl-L-kynurenine + H2O = L-kynurenine + formate + H(+) [RHEA:13009]
